Organism: Punica granatum
Source: MapMan bin assignment (PLAZA 5.0)

Genes assigned to this bin (1):
- PGR102G0466

MapMan bin: Protein homeostasis > ubiquitin-proteasome system > ubiquitin-fold protein conjugation > ubiquitin conjugation (ubiquitylation) > ubiquitin-ligase E3 activities > RBR-type E3 ligase activities > E3 ubiquitin ligase (RBR-Helicase)
Identifier: 19.2.2.1.4.4.3
Parent bin: Protein homeostasis > ubiquitin-proteasome system > ubiquitin-fold protein conjugation > ubiquitin conjugation (ubiquitylation) > ubiquitin-ligase E3 activities > RBR-type E3 ligase activities
